Phenylalanine metabolism - Leptotrichia hofstadii
KEGG pathway lhf00360
Organism: Leptotrichia hofstadii (Prokaryotes > Bacteria > Fusobacteriota > Leptotrichia)
Projected from a reference pathway through KEGG orthologs, so not all of it need apply to this organism.
Only part of this genome's gene assignments is listed here.
Class: Metabolism > Amino acid metabolism

## Reactions
Phenylpyruvate <=> L-Phenylalanine. L-Phenylalanine + 2-Oxoglutarate <=> Phenylpyruvate + L-Glutamate (R00694, EC 2.6.1.1, 2.6.1.9). Catalysed by aspartate aminotransferase: JCM16775_1283; histidinol-phosphate aminotransferase: JCM16775_1316.
